Organism: Lupinus albus
Source: MapMan bin assignment (PLAZA 5.0)

Genes assigned to this bin (1):
- Lalb_Chr06g0171031

MapMan bin: Amino acid metabolism > biosynthesis > glutamate family > glutamate-derived amino acids > ornithine > N2-acetylornithine:glutamate acetyltransferase
Identifier: 4.1.1.1.1.5
Parent bin: Amino acid metabolism > biosynthesis > glutamate family > glutamate-derived amino acids > ornithine
